Organism: Malus domestica
Source: MapMan bin assignment (PLAZA 5.0)

Helicase component SKI2 (2):
MD03G1077900, MD11G1082500

Component SKI3 (1):
MD06G1000600

Component SKI8/VIP3 (2):
MD15G1212600, MD02G1085500

EXO9 interaction GTPase (2):
MD08G1131300, MD15G1109000

MapMan bin: RNA processing > RNA surveillance > exosome complex > associated co-factor activities > SUPERKILLER (SKI) regulation complex
Identifier: 16.4.1.2.6
Parent bin: RNA processing > RNA surveillance > exosome complex > associated co-factor activities
Child terms with annotated genes: RNA processing > RNA surveillance > exosome complex > associated co-factor activities > SUPERKILLER (SKI) regulation complex > RNA helicase component SKI2 (2); RNA processing > RNA surveillance > exosome complex > associated co-factor activities > SUPERKILLER (SKI) regulation complex > component SKI3 (1); RNA processing > RNA surveillance > exosome complex > associated co-factor activities > SUPERKILLER (SKI) regulation complex > component SKI8/VIP3 (2); RNA processing > RNA surveillance > exosome complex > associated co-factor activities > SUPERKILLER (SKI) regulation complex > associated EXO9 interaction GTPase (SKI7) (2)
